L-valine degradation in Streptomyces xinghaiensis

Class: Amino-acid degradation. Proteins placed by automatic annotation (unreviewed entries).

Member: valine dehydrogenase (NAD(+)) (EC 1.4.1.23). Genes: SFRA_029080 (A0A3R7LJ59)
  L-valine + NAD(+) + H2O = 3-methyl-2-oxobutanoate + NH4(+) + NADH + H(+) [RHEA:30763]
